Organism: Solanum tuberosum
Source: MapMan bin assignment (Mercator4 v7, UniTato)

Genes assigned to this bin (6):
- PGSC0003DMG400016734
- Sotub03g023410
- Sotub08g011260
- Soltu.DM.06G018810
- LOC102584062 (dolichol phosphate-mannose biosynthesis regulatory protein-like)
- Soltu.DM.08G003810

MapMan bin: Protein modification > glycosylation > N-linked glycosylation > DPMS dolichol-phosphate-mannose synthase complex > membrane-anchor component *(DPMS2)
Identifier: 18.1.1.2.2
Parent bin: Protein modification > glycosylation > N-linked glycosylation > DPMS dolichol-phosphate-mannose synthase complex
